# Degradation of flavonoids - Francisella adeliensis
KEGG pathway fad00946
Organism: Francisella adeliensis (Prokaryotes > Bacteria > other Gammaproteobacteria > Francisella)
Genes are placed on KEGG's reference pathway by orthology. The organism may not use every step.
Class: Metabolism > Biosynthesis of other secondary metabolites

Flavonoids are polyphenolic compounds with the C6-C3-C6 skeleton structure. Natural flavonoids, including their O-glycoside and C-glycoside forms, are synthesized as plant secondary metabolites and thus ubiquitously found in foods of plant origin. Because of the potential health benefits of dietary flavonoids, there has been much interest in characterizing the involvement of gut microbiome and identifying key metabolites and their interactions. For example, equol metabolized from soy products is known to have estrogenic activity.

Reactions
- Daidzin => Daidzein. Daidzin + H2O <=> Daidzein + beta-D-Glucose (R13051, EC 3.2.1.21). Catalysed by beta-glucosidase: CDH04_07220.
- Genistin => Genistein. Genistin + H2O <=> Genistein + beta-D-Glucose (R13052, EC 3.2.1.21). Catalysed by beta-glucosidase: CDH04_07220.
- Isoquercitrin => Quercetin. Isoquercitrin + H2O <=> Quercetin + beta-D-Glucose (R13065, EC 3.2.1.21). Catalysed by beta-glucosidase: CDH04_07220.
- Naringenin 7-O-beta-D-glucoside => Naringenin. Naringenin 7-O-beta-D-glucoside + H2O <=> Naringenin + beta-D-Glucose (R13081, EC 3.2.1.21). Catalysed by beta-glucosidase: CDH04_07220.
